# Pag.B14G001881.1.v3.1
Organism: Populus alba x Populus glandulosa

Ligands in cell-cell communication lists:
- Pag.A01G001720.5.v3.1: listed by PlantPhoneDB; from orthologs